Nucleotide excision repair - Fusobacterium gonidiaformans
KEGG pathway fgo03420
Organism: Fusobacterium gonidiaformans (Prokaryotes > Bacteria > Fusobacteriota > Fusobacterium)
Derived from the reference map by orthology, which does not show that the pathway is active here.
Class: Genetic Information Processing > Replication and repair

Genes:
C4N16_01505: transcription-repair coupling factor [K03723; EC 5.6.2.4]
C4N16_06960: excinuclease ABC subunit UvrA [K03701]
C4N16_08040: excinuclease ABC subunit UvrB [K03702]
C4N16_00080: excinuclease ABC subunit UvrC [K03703]
C4N16_04970: ATP-dependent helicase [K03657; EC 5.6.2.4]
C4N16_06650: AAA family ATPase [K03657; EC 5.6.2.4]
C4N16_04710: NAD-dependent DNA ligase LigA [K01972; EC 6.5.1.2]
